Pathway: Steroid biosynthesis - Halopiger xanaduensis
KEGG pathway hxa00100
Organism: Halopiger xanaduensis (Prokaryotes > Archaea > Methanobacteriota > Halopiger)
Projected from a reference pathway through KEGG orthologs, so not all of it need apply to this organism.
Class: Metabolism > Lipid metabolism

[Reactions]
* trans,trans-Farnesyl diphosphate => Presqualene diphosphate. 2 trans,trans-Farnesyl diphosphate <=> Diphosphate + Presqualene diphosphate (R00702, EC 2.5.1.21). Catalysed by farnesyl-diphosphate farnesyltransferase: Halxa_2641.
* Presqualene diphosphate => Squalene. Presqualene diphosphate + NADPH + H+ <=> Diphosphate + Squalene + NADP+ (R02872, EC 2.5.1.21). Catalysed by farnesyl-diphosphate farnesyltransferase: Halxa_2641.
